A KEGG organism pathway
Organism: Corynebacterium appendicis (Prokaryotes > Bacteria > Actinomycetota > Corynebacterium)
The steps and any description are KEGG's general ones. This genome's genes are matched to them by orthology.

Genes:
- exoA (CAPP_02090): Exodeoxyribonuclease [K01142; EC 3.1.11.2]
- xthA (CAPP_10045): Exodeoxyribonuclease III [K01142; EC 3.1.11.2]
- tag (CAPP_03550): DNA-3-methyladenine glycosylase 1 [K01246; EC 3.2.2.20]
- ligA (CAPP_05045): DNA ligase [K01972; EC 6.5.1.2]
- polA (CAPP_05455): DNA polymerase I [K02335; EC 2.7.7.7]
- mutY (CAPP_09780): A/G-specific adenine glycosylase [K03575; EC 3.2.2.31]
- ung (CAPP_05360): Uracil-DNA glycosylase [K03648; EC 3.2.2.27]
- mug (CAPP_05125): G/U mismatch-specific DNA glycosylase [K03649; EC 3.2.2.28]
- CAPP_03640: 3-methyladenine DNA glycosylase [K03652; EC 3.2.2.21]
- nei1 (CAPP_03375): Endonuclease 8 1 [K05522; EC 3.2.2.-, 4.2.99.18]
- fpg1 (CAPP_07565): Formamidopyrimidine-DNA glycosylase 1 [K10563; EC 3.2.2.23, 4.2.99.18]
- nei2 (CAPP_10970): Endonuclease 8 1 [K10563; EC 3.2.2.23, 4.2.99.18]
- pdg (CAPP_00785): Ultraviolet N-glycosylase/AP lyase [K10773; EC 3.2.2.-, 4.2.99.18]

Name of this pathway: Base excision repair - Corynebacterium appendicis
KEGG pathway capp03410
Class: Genetic Information Processing > Replication and repair
